Organism: Allopusillimonas soli. Proteins placed by automatic annotation (unreviewed entries).

Sub-pathway: (S)-malate from isocitrate
Step 2 of 2: malate synthase (EC 2.3.3.9). Genes: glcB (H0A68_13265, A0A853FD65)
  glyoxylate + acetyl-CoA + H2O = (S)-malate + CoA + H(+) [RHEA:18181]

Pathway: glyoxylate cycle (carbohydrate metabolism) in Allopusillimonas soli.
